Translation factors in Kineosporiaceae bacterium SCSIO 59966

Genome GCA_020881835.1 (Actinomycetota); 9 of 21 orthologous groups present.

- TufA, Translation elongation factor EF-Tu, a GTPase (COG0050): HJG43_02385 (UER53591.1, 397 aa)
- Pth, Peptidyl-tRNA hydrolase (COG0193; EC 3.1.1.29): HJG43_11825 (UER55111.1, 198 aa)
  an N-acyl-L-alpha-aminoacyl-tRNA + H2O = an N-acyl-L-amino acid + a tRNA + H(+)
- Efp, Translation elongation factor P (EF-P)/translation initiation factor 5A (eIF-5A) (COG0231): HJG43_06115 (UER54183.1, 187 aa)
- Tsf, Translation elongation factor EF-Ts (COG0264): HJG43_04460 (UER53929.1, 274 aa)
- InfC, Translation initiation factor IF-3 (COG0290): HJG43_05070 (UER55723.1, 204 aa)
- InfA, Translation initiation factor IF-1 (COG0361): HJG43_02510 (UER53614.1, 73 aa)
- FusA, Translation elongation factor EF-G, a GTPase (COG0480): HJG43_02380 (UER53590.1, 700 aa), HJG43_05745 (UER54124.1, 720 aa)
- InfB, Translation initiation factor IF-2, a GTPase (COG0532): HJG43_04645 (UER53960.1, 951 aa)
- PrfB, Protein chain release factor PrfB (COG1186): HJG43_11030 (UER54985.1, 371 aa)
Not found in this genome: SUI1 (COG0023), PrfA (COG0216), SUI2 (COG1093), GCD2 (COG1184), eRF1 (COG1503), GCD7 (COG1601), TIF6 (COG1976), EFB1 (COG2092), SelB (COG3276), PrfC (COG4108), TEF1 (COG5256), GCD11 (COG5257)
